Organism: Scardovia inopinata F0304. Proteins placed by automatic annotation (unreviewed entries).

Sub-pathway: UDP-N-acetyl-alpha-D-glucosamine from N-acetyl-alpha-D-glucosamine 1-phosphate
Step 1 of 1: UDP-N-acetylglucosamine diphosphorylase (EC 2.7.7.23); glucosamine-1-phosphate N-acetyltransferase (EC 2.3.1.157). Genes: glmU (HMPREF9020_01436, W5IHP9)
  N-acetyl-alpha-D-glucosamine 1-phosphate + UTP + H(+) = UDP-N-acetyl-alpha-D-glucosamine + diphosphate [RHEA:13509]
  alpha-D-glucosamine 1-phosphate + acetyl-CoA = N-acetyl-alpha-D-glucosamine 1-phosphate + CoA + H(+) [RHEA:13725]

Pathway: UDP-N-acetyl-alpha-D-glucosamine biosynthesis (nucleotide-sugar biosynthesis) in Scardovia inopinata F0304.
